# Cell cycle organisation > organelle division > mitochondrion and peroxisome division

Organism: Micromonas commoda
Source: MapMan bin assignment (PLAZA 5.0)

Cell cycle organisation > organelle division > mitochondrion and peroxisome division > dynamin-like protein (DRP3) (1):
MCO08G293

Cell cycle organisation > organelle division > mitochondrion and peroxisome division > DRP3-recruiting factor (FIS1) (1):
MCO11G438

Cell cycle organisation > organelle division > mitochondrion and peroxisome division > mitochondrial fission factor (NETWORK/ELM1) (1):
MCO13G096

Cell cycle organisation > organelle division > mitochondrion and peroxisome division > PEX11-repression factor (FHA3) (1):
MCO13G463

Identifier: 13.6.2
Parent bin: Cell cycle organisation > organelle division
Child terms with annotated genes: Cell cycle organisation > organelle division > mitochondrion and peroxisome division > dynamin-like protein (DRP3) (1); Cell cycle organisation > organelle division > mitochondrion and peroxisome division > DRP3-recruiting factor (FIS1) (1); Cell cycle organisation > organelle division > mitochondrion and peroxisome division > mitochondrial fission factor (NETWORK/ELM1) (1); Cell cycle organisation > organelle division > mitochondrion and peroxisome division > PEX11-repression factor (FHA3) (1)
